MapMan bin: Carbohydrate metabolism > plastidial glycolysis > phosphoglycerate kinase
Species: Citrus clementina
Database: MapMan bin assignment (PLAZA 5.0)
Identifier: 3.12.5
Parent bin: Carbohydrate metabolism > plastidial glycolysis

Genes assigned to this bin (1):
- LOC18031724 (phosphoglycerate kinase, chloroplastic)
